Phosphatidylethanolamine biosynthesis in Caldovatus sediminis

Class: Phospholipid metabolism. Proteins placed by automatic annotation (unreviewed entries).

Sub-pathway: phosphatidylethanolamine from CDP-diacylglycerol
Step 2 of 2: phosphatidylserine decarboxylase (EC 4.1.1.65). Genes: psd (GCM10010964_30200, A0A8J3ED94)
  a 1,2-diacyl-sn-glycero-3-phospho-L-serine + H(+) = a 1,2-diacyl-sn-glycero-3-phosphoethanolamine + CO2 [RHEA:20828]
